Regulon: LOC107777531 targets
Species: Nicotiana tabacum
Database: PlantRegMap

Genes with the motif in their promoter (1686):
LOC107832411, LOC107799153, LOC107818058, LOC107808908, LOC107790265, LOC107820325, LOC107798068, LOC107813420, LOC107784334, LOC107815026, LOC107792630, LOC107773899, LOC107814677, LOC107766105, LOC107803939, LOC107829810, LOC107779683, LOC107779558, LOC107812959, LOC107765139, LOC107815454, LOC107820188, LOC107819729, LOC107832114, LOC107796001,
LOC107786177, LOC107767523, LOC107827401, LOC107794367, LOC107785405, LOC107775781, LOC107795339, LOC107783133, LOC107811018, LOC107785692, LOC107764877, LOC107830468, LOC107785573, LOC107793182, LOC107795547, LOC107812308, LOC107760565, LOC107812220, LOC107762366, LOC107771112, LOC107794319, LOC107828937, LOC107803339, LOC107772082, LOC107817817,
LOC107770355, LOC107797281, LOC107808464, LOC107780814, LOC107811567, LOC107831754, LOC107791175, LOC107782328, LOC107781801, LOC107811879, LOC107807520, LOC107769484, LOC107819581, LOC107832542, LOC107801008, LOC107805069, LOC107818906, LOC107802235, LOC107772769, LOC107811176, LOC107760207, LOC107781305, LOC107767565, LOC107761668, LOC107803553,
LOC107762737, LOC107776892, LOC107758939, LOC107823755, LOC107769827, LOC107800812, LOC107781312, LOC107761983, LOC107776057, LOC107778971, LOC107814258, LOC107822007, LOC107778344, LOC107792593, LOC107797621, LOC107813275, LOC107767947, LOC107828458, LOC107816986, LOC107791799, LOC107816670, LOC107804400, LOC107790838, LOC107781243, LOC107818668,
LOC107766711, LOC107770530, LOC107793046, LOC107762899, LOC107816260, LOC107774853, LOC107816449, LOC107760381, LOC107798566, LOC107762547, LOC107818574, LOC107819419, LOC107789397, LOC107760815, LOC107775483, LOC107761160, orf155, LOC107770946, LOC107803380, LOC107824828, LOC107826468, LOC107770940, LOC107828476, LOC107764924, LOC107795120,
LOC107832583, LOC107831175, LOC107786111, LOC107781973, LOC107790568, LOC107802108, LOC107822613, LOC107796069, orf159a, LOC107808559, LOC107826131, TRNAG-UCC, LOC107823630, LOC107783969, LOC107802261, LOC107830870, LOC107776963, LOC107830771, LOC107824385, LOC107785018, LOC107780016, LOC107774427, LOC107760857, LOC107773858, LOC107775753,
LOC107792406, LOC107793480, LOC107831262, LOC107760226, LOC107817977, LOC107798513, LOC107762872, LOC107780304, LOC107811219, LOC107788000, LOC107795866, LOC107795648, LOC107802032, LOC107808534, LOC107807335, LOC107765410, LOC107820913, LOC107788735, LOC107815975, LOC107807001, LOC107790856, LOC107760674, LOC107788307, LOC107781236, LOC107769599,
LOC107772364, LOC107775011, LOC107824862, LOC107812215, LOC107775854, LOC107779997, LOC107828883, LOC107795761, LOC107786995, LOC107804919, LOC107819211, LOC107779130, LOC107824245, LOC107801655, LOC107806488, LOC107801931, LOC107792337, LOC107822137, LOC107810567, LOC107827779, LOC107785182, LOC107774257, LOC107764435, LOC107795343, LOC107783544,
LOC107825044, LOC107806396, LOC107832278, LOC107763800, LOC107816866, LOC107804188, LOC107796584, LOC107805509, LOC107791505, LOC107769883, LOC107796663, LOC107808295, LOC107777154, LOC107764756, LOC107818635, LOC107787348, LOC107781536, LOC107828094, LOC107776231, LOC107813862, LOC107813775, LOC107783770, LOC107781864, LOC107825566, LOC107806225,
LOC107822803, LOC107815203, LOC107759010, LOC107798322, LOC107810390, LOC107829603, LOC107778999, LOC107816918, LOC107807142, LOC107828570, LOC107780731, LOC107829897, LOC107764092, LOC107787211, LOC107825419, LOC107805280, LOC107824910, LOC107823771, LOC107804176, LOC107759589, LOC107769022, LOC107831009, LOC107782772, LOC107812145, LOC107760088,
LOC107804245, LOC107766249, LOC107828753, LOC107827908, LOC107795960, LOC107778191, LOC107788960, LOC107812892, LOC107828517, LOC107797843, LOC107763826, LOC107798013, orf115, LOC107767575, LOC107789068, LOC107832630, LOC107774908, LOC107783074, LOC107771308, LOC107820666, LOC107772196, LOC107810459, LOC107782879, LOC107816606, LOC107773244,
LOC107787764, LOC107772195, LOC107831057, LOC107825393, LOC107768387, LOC107764805, LOC107771589, LOC107803069, LOC107785918, LOC107810212, LOC107766140, LOC107816009, LOC107773943, LOC107789308, LOC107818339, LOC107810325, LOC107788039, LOC107817729, LOC107819648, LOC107767058, LOC107832161, LOC107760392, LOC107766598, LOC107781618, LOC107798547,
LOC107777963, LOC107784010, LOC107831627, LOC107796382, LOC107783136, LOC107764253, LOC107813712, LOC107811620, LOC107824921, LOC107816613, LOC107807213, LOC107790236, LOC107830091, LOC107804471, LOC107811771, LOC107790301, LOC107806933, LOC107810013, LOC107777835, LOC107826509, LOC107807325, LOC107800879, LOC107802899, LOC107783842, LOC107821661,
LOC107791094, LOC107806988, LOC107789403, LOC107832466, LOC107772495, LOC107815834, LOC107793635, LOC107792647, LOC107826658, LOC107806828, LOC107787110, LOC107784739, LOC107761044, LOC107796519, LOC107828685, LOC107792665, LOC107800686, LOC107822174, LOC107761030, LOC107806996, LOC107817972, LOC107812942, LOC107803105, LOC107796632, LOC107824082,
LOC107779328, LOC107825698, LOC107760130, LOC107772945, LOC107825475, LOC107803565, LOC107801540, LOC107763766, LOC107800534, LOC107823421, LOC107799330, LOC107794607, LOC107829100, LOC107828653, LOC107782679, LOC107807742, LOC107773997, LOC107770461, LOC107823034, LOC107794616, LOC107825490, LOC107769163, LOC107830047, LOC107796699, LOC107770187,
LOC107768379, LOC107781458, LOC107774199, LOC107798195, LOC107819813, LOC107791740, LOC107760429, LOC107781972, LOC107810547, TRNAL-AAG, LOC107801443, LOC107778616, LOC107764871, LOC107764225, LOC107816087, LOC107826323, LOC107796683, LOC107791807, LOC107768170, LOC107800588, LOC107766098, LOC107822363, LOC107815102, LOC107799998, LOC107780945,
LOC107821615, LOC107810524, LOC107778404, TRNAH-GUG, LOC107806913, LOC107788663, LOC107790442, LOC107786530, LOC107771976, LOC107767174, LOC107825524, TRNAV-CAC, LOC107763637, LOC107804267, LOC107785517, LOC107791065, LOC107824365, LOC107769714, LOC107799348, LOC107809852, LOC107767680, LOC107787357, LOC107802872, LOC107778862, LOC107772428,
LOC107786394, LOC107789409, LOC107775227, LOC107784673, LOC107794938, LOC107825330, LOC107805841, LOC107816809, LOC107827563, LOC107822526, LOC107763551, LOC107801341, LOC107780675, LOC107826627, LOC107766370, LOC107787561, LOC107766922, LOC107829828, LOC107778554, LOC107793975, LOC107815634, LOC107825561, LOC107805238, LOC107763642, LOC107788656,
LOC107776909, LOC107777011, LOC107765540, LOC107812183, LOC107784282, LOC107778655, LOC107800911, LOC107822235, LOC107770196, LOC107794090, LOC107815534, LOC107799189, LOC107817983, LOC107809258, LOC107829817, LOC107820459, LOC107794085, LOC107768607, LOC107828223, LOC107820401, LOC107812895, LOC107804479, LOC107787777, LOC107761873, LOC107813482,
LOC107762705, LOC107815447, LOC107786341, LOC107788158, LOC107775934, LOC107804381, LOC107827496, LOC107814989, LOC107812031, LOC107764342, LOC107764545, LOC107776416, LOC107773815, LOC107782332, LOC107788764, LOC107817157, LOC107822872, LOC107781394, LOC107824220, LOC107784116, TRNAR-UCU, LOC107761332, LOC107810768, LOC107774825, LOC107776445,
LOC107791075, LOC107793826, LOC107788154, LOC107815905, LOC107802095, LOC107827786, LOC107769623, LOC107826445, LOC107783257, LOC107822698, LOC107775686, LOC107827511, LOC107786852, LOC107806807, LOC107791419, LOC107791729, LOC107767552, LOC107827205, LOC107761542, LOC107803544, LOC107786013, LOC107774912, LOC107761747, LOC107813738, LOC107828701,
LOC107818953, LOC107828077, LOC107821849, LOC107822752, LOC107790839, LOC107768515, LOC107817975, LOC107768251, LOC107799282, LOC107817522, LOC107829654, LOC107811003, LOC107832371, LOC107792115, LOC107778083, LOC107799994, LOC107828215, LOC107817858, LOC107829037, LOC107807358, LOC107800568, LOC107804678, LOC107770929, LOC107787306, LOC107771726,
LOC107789542, LOC107765001, LOC107798967, LOC107825565, LOC107779275, LOC107832544, LOC107795644, LOC107766649, LOC107780631, LOC107762431, LOC107811305, LOC107794837, LOC107798757, LOC107779740, LOC107773037, LOC107801493, LOC107823775, LOC107768639, LOC107760733, LOC107772845, LOC107829558, LOC107798300, LOC107796953, LOC107825429, LOC107794768,
LOC107830323, LOC107799519, LOC107819824, LOC107804448, LOC107768993, LOC107818411, LOC107796665, LOC107794392, LOC107784234, LOC107814533, LOC107809300, LOC107768007, LOC107762249, LOC107777706, LOC107815051, LOC107768568, LOC107801945, LOC107829303, LOC107814418, LOC107790175, LOC107799386, LOC107768542, LOC107818599, LOC107831481, LOC107815464,
LOC107791675, LOC107824623, LOC107787370, LOC107812809, LOC107771734, LOC107799999, LOC107807642, LOC107804398, LOC107775687, LOC107793185, LOC107789550, LOC107823238, LOC107788456, LOC107787941, LOC107800986, LOC107766911, LOC107789129, LOC107809779, LOC107812511, LOC107817153, LOC107818962, LOC107823866, LOC107817070, LOC107796333, LOC107815318,
LOC107778700, LOC107788105, LOC107790350, LOC107801597, LOC107771444, LOC107816693, LOC107823902, LOC107813698, LOC107797952, LOC107787692, LOC107790052, LOC107808065, LOC107792832, LOC107805915, LOC107810840, LOC107830642, LOC107777480, LOC107764110, LOC107766524, LOC107790801, LOC107780332, LOC107765716, TRNAA-UGC, LOC107832269, LOC107766236,
LOC107762024, LOC107797151, LOC107817507, LOC107770950, LOC107760398, LOC107795183, LOC107761144, LOC107803621, LOC107790546, LOC107791066, LOC107797685, LOC107776521, LOC107776417, LOC107788655, LOC107798533, LOC107763483, LOC107810245, LOC107827735, TRNAD-GUC, LOC107792572, LOC107826655, LOC107794866, LOC107793337, LOC107774433, LOC107766562,
LOC107811511, LOC107790121, LOC107775100, LOC107803116, LOC107787944, LOC107770392, LOC107821966, LOC107816796, LOC107769662, LOC107829309, LOC107803923, LOC107821701, LOC107802253, LOC107780802, LOC107797657, LOC107793833, LOC107802952, LOC107818864, LOC107819923, LOC107797792, LOC107796956, LOC107827494, LOC107823936, LOC107789723, LOC107762390,
LOC107830025, LOC107808659, LOC107769970, LOC107785791, LOC107784401, LOC107799276, LOC107766628, LOC107780718, LOC107775855, LOC107784541, orf202, LOC107826564, LOC107814421, LOC107806687, LOC107829860, LOC107771276, LOC107781480, LOC107831749, LOC107766157, LOC107781457, LOC107764900, LOC107777398, LOC107816455, LOC107830755, LOC107780321,
LOC107774132, LOC107802925, LOC107799509, LOC107814485, LOC107771096, LOC107769229, LOC107830067, LOC107802995, LOC107807362, LOC107820924, LOC107796061, LOC107818539, LOC107769204, LOC107767491, LOC107810274, LOC107760546, LOC107814672, LOC107792999, LOC107817107, LOC107763308, LOC107799328, LOC107814950, LOC107809961, LOC107805133, LOC107763296,
LOC107782568, LOC107794458, LOC107806790, LOC107827557, LOC107776957, LOC107776082, LOC107819293, LOC107798012, LOC107816743, LOC107801320, LOC107808128, LOC107791668, LOC107778016, LOC107759722, LOC107791937, LOC107768209, LOC107764536, LOC107786971, LOC107812580, LOC107762248, LOC107781748, LOC107829973, LOC107777505, LOC107805480, LOC107759369,
LOC107782958, LOC107796269, LOC107828160, LOC107805516, LOC107784080, LOC107792691, LOC107762965, LOC107826086, LOC107819148, LOC107826031, LOC107814610, LOC107770356, LOC107781082, LOC107832204, LOC107782505, LOC107812351, LOC107771949, TRNAL-UAG, LOC107795315, LOC107763153, LOC107780339, LOC107807011, TRNAM-CAU, LOC107819151, LOC107782957,
LOC107820714, LOC107779870, LOC107818611, LOC107793357, LOC107772245, LOC107760437, LOC107829006, LOC107800426, LOC107783408, LOC107766631, LOC107785760, LOC107775895, LOC107818540, LOC107826774, LOC107802801, LOC107766502, LOC107771656, LOC107782069, LOC107806808, LOC107777573, LOC107819476, LOC107768499, LOC107824885, LOC107829851, LOC107814268,
LOC107776602, LOC107812794, LOC107794803, LOC107761492, LOC107784172, LOC107818254, LOC107768705, LOC107801971, LOC107821231, LOC107832773, LOC107790695, LOC107826101, LOC107771544, LOC107759388, LOC107774608, LOC107816777, LOC107824981, LOC107816317, LOC107787053, LOC107758917, LOC107818111, LOC107807779, LOC107804558, LOC107796944, LOC107803161,
LOC107803870, LOC107763010, LOC107778615, LOC107825518, LOC107826215, LOC107797555, LOC107809429, LOC107822607, LOC107817205, LOC107830458, orf114a, LOC107816826, LOC107791426, LOC107819491, LOC107813795, LOC107785958, LOC107786635, LOC107831350, LOC107825027, LOC107768910, LOC107771891, LOC107830547, LOC107811751, LOC107826122, LOC107772961,
LOC107777654, LOC107774275, LOC107795156, LOC107788031, LOC107791388, LOC107811994, LOC107772580, LOC107822182, LOC107794556, LOC107800939, LOC107776486, LOC107818251, LOC107832462, LOC107794336, LOC107792123, LOC107793809, LOC107765981, LOC107809186, LOC107803593, LOC107808587, LOC107785175, LOC107773690, LOC107781003, LOC107806212, LOC107800846,
LOC107785910, LOC107822395, LOC107789529, LOC107777565, LOC107763197, LOC107813606, LOC107808543, LOC107793390, LOC107764157, LOC107780801, LOC107763562, LOC107787362, LOC107768888, LOC107792131, LOC107780596, LOC107817358, LOC107761600, LOC107800813, LOC107809384, LOC107807593, LOC107816779, LOC107828925, LOC107797693, LOC107781745, LOC107772174,
LOC107812532, LOC107789066, LOC107827042, LOC107824806, LOC107801577, LOC107769555, LOC107808891, LOC107764038, LOC107820773, LOC107808582, LOC107825480, LOC107778436, LOC107798352, LOC107786310, LOC107811040, LOC107816049, LOC107764372, LOC107789133, LOC107781749, LOC107794673, LOC107829945, LOC107826058, LOC107786549, LOC107765744, LOC107767451,
LOC107766877, LOC107782411, LOC107831531, LOC107803458, LOC107784099, LOC107776792, LOC107775559, LOC107793025, LOC107779755, LOC107777948, LOC107797261, LOC107791597, LOC107770872, LOC107789326, LOC107819971, LOC107811591, LOC107780115, LOC107815175, LOC107793230, LOC107777092, LOC107815133, LOC107793445, LOC107794466, LOC107817025, LOC107824370,
LOC107804545, LOC107815924, LOC107798298, LOC107759938, LOC107783137, LOC107829957, LOC107776726, LOC107771343, LOC107812884, LOC107820532, LOC107786391, LOC107822757, LOC107779995, LOC107817126, LOC107816365, LOC107792152, LOC107821291, LOC107802098, LOC107768748, LOC107776851, LOC107821436, LOC107785238, LOC107776589, LOC107803277, LOC107817266,
LOC107795366, LOC107775840, LOC107798914, LOC107769625, LOC107766973, LOC107799656, LOC107811624, LOC107810331, LOC107820377, LOC107811146, LOC107819014, LOC107774536, LOC107780624, LOC107825483, TRNAC-GCA, LOC107771718, LOC107815012, LOC107812554, LOC107797348, LOC107763291, LOC107791313, LOC107826760, LOC107782012, LOC107793160, LOC107828598,
LOC107772339, LOC107796820, ccmFc, LOC107819839, LOC107780796, LOC107826488, LOC107769492, LOC107821463, LOC107825112, LOC107776472, LOC107773365, LOC107805675, LOC107788233, LOC107832428, LOC107794841, LOC107783298, LOC107773412, LOC107817772, LOC107820052, LOC107808882, LOC107818452, LOC107764382, LOC107760846, LOC107830134, LOC107790843,
LOC107800560, LOC107786295, LOC107804118, LOC107781063, LOC107765791, LOC107785622, LOC107789216, LOC107822165, LOC107811005, LOC107814789, LOC107809825, LOC107771434, LOC107778991, LOC107760461, LOC107772069, LOC107778004, LOC107784221, LOC107821076, LOC107775684, LOC107789784, LOC107762092, LOC107803633, LOC107762732, LOC107784694, LOC107768362,
LOC107819641, LOC107769112, LOC107789287, LOC107817143, LOC107824251, LOC107806708, LOC107773401, LOC107810805, LOC107799700, LOC107795911, LOC107761347, LOC107826157, LOC107814908, LOC107827186, LOC107785575, LOC107778913, LOC107816808, LOC107798994, LOC107807999, LOC107789294, LOC107827748, LOC107771426, LOC107807390, LOC107780999, LOC107828938,
LOC107790462, LOC107768476, LOC107778668, LOC107771727, LOC107805781, LOC107826537, LOC107824617, LOC107766107, LOC107821558, LOC107768973, LOC107789829, LOC107831650, LOC107793870, LOC107801606, LOC107776234, LOC107800871, LOC107788011, LOC107781738, LOC107764004, LOC107790693, LOC107806109, LOC107803759, LOC107814871, LOC107761858, LOC107796620,
LOC107762535, LOC107812160, LOC107805807, LOC107766174, LOC107769875, LOC107780701, LOC107792254, LOC107792443, LOC107811666, LOC107809608, LOC107769743, LOC107826539, LOC107793675, LOC107794878, LOC107786547, LOC107793550, LOC107767844, LOC107824899, LOC107775574, LOC107814770, LOC107772420, LOC107812468, LOC107813231, LOC107763145, LOC107812568,
LOC107770497, LOC107777931, LOC107823002, LOC107817138, LOC107794434, LOC107807800, LOC107777180, LOC107793559, LOC107810384, LOC107785558, LOC107790617, LOC107822151, LOC107822623, LOC107778740, LOC107809286, LOC107805252, LOC107801020, LOC107769483, LOC107791176, LOC107825296, LOC107793395, LOC107760790, LOC107764064, LOC107823190, LOC107778568,
LOC107763963, LOC107775633, LOC107793607, LOC107786173, LOC107797671, LOC107821363, LOC107816871, LOC107793478, LOC107822736, LOC107764619, LOC107759665, LOC107825886, LOC107793912, LOC107803819, LOC107783431, LOC107811714, LOC107790822, LOC107830453, LOC107794179, LOC107801584, LOC107806526, LOC107782164, LOC107785965, LOC107800032, LOC107799858,
LOC107818928, LOC107770636, LOC107783523, LOC107825930, LOC107789802, LOC107767134, LOC107790402, LOC107765092, LOC107815352, LOC107825026, LOC107809770, LOC107804817, LOC107799459, LOC107780834, LOC107797915, LOC107775506, LOC107823739, LOC107822549, LOC107765972, LOC107763708, LOC107767848, LOC107790338, LOC107791887, LOC107787709, LOC107805930,
LOC107780514, LOC107791277, LOC107823799, LOC107769583, LOC107788162, LOC107813022, LOC107788952, LOC107819912, LOC107831140, LOC107824681, LOC107775101, LOC107772607, LOC107817981, LOC107820353, LOC107808561, LOC107764122, LOC107783120, LOC107830107, LOC107829935, LOC107795333, LOC107830888, LOC107778705, LOC107791789, LOC107759316, LOC107804581,
LOC107791056, LOC107780957, LOC107812515, LOC107819926, LOC107770279, LOC107759751, TRNAF-GAA, LOC107792070, LOC107769324, LOC107803168, LOC107831803, LOC107791664, LOC107825138, LOC107826948, LOC107822229, LOC107768655, LOC107784248, LOC107779898, LOC107763909, LOC107812666, LOC107803606, LOC107776059, LOC107780663, LOC107830490, LOC107820952,
LOC107827188, LOC107768659, LOC107781058, LOC107793732, LOC107766177, LOC107798172, LOC107810684, LOC107764351, LOC107790969, LOC107814607, LOC107818751, LOC107774523, LOC107789428, LOC107787250, LOC107815570, LOC107827017, LOC107763216, LOC107828613, LOC107811556, LOC107805118, LOC107782645, LOC107802929, LOC107816405, LOC107781896, LOC107798685,
LOC107798840, LOC107786434, LOC107764159, LOC107820196, LOC107797211, LOC107805155, LOC107818692, LOC107827966, LOC107794730, LOC107831660, LOC107810903, LOC107776615, LOC107761265, LOC107821979, LOC107796325, LOC107767088, LOC107764642, LOC107788254, LOC107811547, LOC107772949, LOC107827502, LOC107769123, LOC107779770, LOC107769780, LOC107815514,
LOC107820313, LOC107808097, LOC107810141, LOC107830413, LOC107779398, LOC107764102, LOC107788103, LOC107778859, LOC107798442, LOC107784969, LOC107772260, LOC107805475, LOC107807077, LOC107797594, LOC107810349, LOC107789147, LOC107777448, LOC107766595, LOC107813365, LOC107776554, LOC107802294, LOC107774152, LOC107799665, LOC107791364, LOC107780370,
LOC107800184, LOC107793778, LOC107792239, LOC107826926, LOC107828564, LOC107773788, LOC107808319, LOC107798494, LOC107804373, LOC107776787, LOC107768943, LOC107761741, LOC107771315, LOC107829556, LOC107772581, LOC107807957, LOC107806059, LOC107821085, LOC107766069, LOC107812125, LOC107795430, LOC107792168, LOC107808126, LOC107816483, LOC107774335,
LOC107795583, LOC107803118, LOC107763566, LOC107815272, LOC107770084, LOC107819441, LOC107778774, LOC107824755, LOC107782932, LOC107766049, LOC107822811, LOC107820531, LOC107818060, LOC107818099, LOC107824192, LOC107790550, LOC107788232, LOC107819196, LOC107791499, LOC107786726, LOC107828399, LOC107798644, LOC107759357, LOC107770353, LOC107782882,
LOC107801275, LOC107772414, LOC107805948, LOC107799850, LOC107794359, LOC107774312, LOC107782792, LOC107822031, LOC107801948, LOC107822209, LOC107801153, LOC107827646, LOC107825802, LOC107821569, LOC107792089, LOC107831995, LOC107813232, LOC107773448, LOC107819693, LOC107783907, LOC107759856, LOC107777479, LOC107787551, LOC107811334, LOC107809446,
LOC107798446, LOC107819735, LOC107778893, TRNAI-AAU, TRNAP-UGG, LOC107807885, LOC107809093, LOC107783221, LOC107768343, LOC107815898, LOC107815313, LOC107792139, LOC107813074, LOC107821994, LOC107766424, LOC107781470, LOC107789454, LOC107806201, LOC107823098, LOC107828867, LOC107795402, LOC107792778, LOC107794872, LOC107773962, LOC107830174,
LOC107764572, LOC107801482, LOC107809927, LOC107823941, LOC107830535, LOC107794924, LOC107829060, LOC107822637, LOC107793758, LOC107769411, LOC107791627, LOC107767474, LOC107796494, LOC107818003, LOC107832356, LOC107809967, LOC107797916, LOC107827343, LOC107814108, LOC107797076, LOC107825805, LOC107778535, LOC107764854, LOC107787137, LOC107789289,
LOC107782005, LOC107814058, LOC107811943, LOC107820236, LOC107766735, LOC107822267, LOC107780393, LOC107765569, LOC107780100, LOC107808304, LOC107819703, LOC107789562, LOC107805431, LOC107823158, LOC107784140, LOC107825977, LOC107794231, LOC107787114, LOC107817653, LOC107791541, LOC107801831, LOC107803669, LOC107763033, LOC107782503, LOC107795486,
LOC107827121, LOC107799408, LOC107787050, LOC107774790, LOC107776418, LOC107818566, LOC107780003, LOC107776160, LOC107793154, LOC107784421, LOC107781649, LOC107811722, LOC107790443, LOC107765191, LOC107793586, LOC107766327, LOC107802222, LOC107808611, LOC107780111, LOC107780755, LOC107810874, LOC107762546, LOC107813196, LOC107765577, LOC107797311,
LOC107779716, LOC107806253, LOC107810989, LOC107777556, LOC107760965, LOC107789586, LOC107814921, LOC107820177, LOC107783636, LOC107826742, LOC107778646, LOC107798871, LOC107785316, LOC107825616, LOC107795573, LOC107764593, LOC107822480, LOC107829020, LOC107812131, LOC107790095, LOC107817349, LOC107763444, LOC107819041, LOC107787967, LOC107769646,
LOC107784486, LOC107778177, LOC107761091, LOC107766130, LOC107796032, LOC107781511, LOC107817001, LOC107783117, LOC107824071, LOC107807482, LOC107805650, LOC107761735, LOC107798725, LOC107807273, LOC107810087, LOC107775755, LOC107822680, LOC107765068, LOC107818341, LOC107769607, LOC107789666, LOC107785184, LOC107780079, LOC107760747, LOC107779364,
LOC107763210, LOC107826016, LOC107817554, LOC107784723, LOC107782138, LOC107808951, LOC107779416, LOC107790823, LOC107763287, LOC107831438, LOC107768079, LOC107821583, LOC107761113, LOC107805891, LOC107773670, LOC107815993, LOC107782897, LOC107832810, LOC107791904, LOC107759134, LOC107770653, LOC107830638, LOC107830358, LOC107795700, LOC107765803,
LOC107806194, LOC107768224, LOC107814179, LOC107827491, LOC107784949, LOC107809890, LOC107828209, LOC107827989, LOC107809732, LOC107771816, LOC107769923, LOC107795578, LOC107823510, LOC107771814, LOC107806367, LOC107781304, LOC107805843, LOC107779689, LOC107779261, LOC107769737, LOC107767639, LOC107780646, LOC107794073, LOC107795574, LOC107811454,
LOC107771972, LOC107823579, LOC107796379, LOC107772167, LOC107791338, LOC107796266, LOC107790386, LOC107820021, LOC107798397, LOC107794153, LOC107771327, LOC107803781, LOC107786879, LOC107789086, LOC107766365, LOC107796160, LOC107775023, LOC107790036, LOC107776117, LOC107791079, LOC107826040, LOC107810841, LOC107792362, LOC107793221, LOC107814171,
LOC107795459, LOC107800004, LOC107805683, LOC107824424, LOC107770456, LOC107812598, LOC107776033, LOC107801953, LOC107759215, LOC107762355, LOC107802462, LOC107771636, LOC107812266, LOC107764825, LOC107782243, LOC107819332, LOC107762460, LOC107797327, LOC107770635, LOC107784511, LOC107770724, LOC107794610, LOC107763043, LOC107763298, LOC107802239,
orf105, LOC107793199, LOC107829439, LOC107774554, LOC107786651, LOC107829782, LOC107764995, LOC107764121, LOC107792522, LOC107796640, LOC107792957
